Reactions with no subsystem in Cardiobacterium hominis 612 ETAR 1001 5485 127101
Subsystem of AGORA2 Cardiobacterium hominis 612 ETAR 1001 5485 127101, a genome-scale metabolic model of Cardiobacterium hominis 612 ETAR 1001 5485 127101, version 2.01. It holds 10 reactions and 3 genes.

1. ATP synthase (four protons for one ATP), periplasmatic (ATPS4pp)
   ADP [cytosol] + 4 H+ [periplasm] + phosphate [cytosol] -> ATP [cytosol] + H2O [cytosol] + 3 H+ [cytosol]

2. cytochrome-c oxidase (2 protons) (CYO1b), EC 1.9.3.1
   2 Ferrocytochrome C + 2 H+ + 0.5 O2 -> 2 Ferricytochrome c + H2O  (cytosol)
   Genes: ADB55_RS06930 or ADB55_RS06935

3. cytochrome oxidase bd (ubiquinol-8: 2 protons), periplasmatic (CYTBDpp)
   2 H+ [cytosol] + 0.5 O2 [cytosol] + Ubiquinol-8 [cytosol] -> H2O [cytosol] + 2 H+ [periplasm] + Ubiquinone-8 [cytosol]

4. NADH dehydrogenase (ubiquinone-8 ) (NADH5), EC 1.6.5.3
   H+ + NADH + Ubiquinone-8 -> NAD+ + Ubiquinol-8  (cytosol)
   Genes: ADB55_RS08875

5. cytochrome oxidase bd (menaquinol-8: 2 protons), periplasmatic (CYTBD2pp)
   2 H+ [cytosol] + Menaquinol 8 [cytosol] + 0.5 O2 [cytosol] -> H2O [cytosol] + 2 H+ [periplasm] + Menaquinone 8 [cytosol]

6. NADH dehydrogenase (menaquinone-8 & 0 protons) (NADH10), EC 1.6.5.3
   H+ + Menaquinone 8 + NADH -> Menaquinol 8 + NAD+  (cytosol)
   Genes: ADB55_RS08875

7. Trimethylamine N-oxide reductase menaquinol 8 (extracellular) irreversible, periplasmatic (TMAOR1epp)
   H+ [periplasm] + Menaquinol 8 [cytosol] + Trimethylamine N-oxide [periplasm] -> H2O [periplasm] + Menaquinone 8 [cytosol] + trimethylamine [periplasm]

8. bio1
   0.0079397 10-Formyltetrahydrofolate + 0.0079397 2-Demethylmenaquinone 8 + 0.0079397 5-Methyltetrahydrofolate + 0.0079397 acyl carrier protein + 0.0018061 Peptidoglycan polymer (n subunits) + 0.0079397 Adenosylcobalamin + 0.26756 L-alanine + 0.0079397 S-Adenosyl-L-methionine + 0.1934 L-arginine + 0.14833 L-asparagine + 0.14833 L-aspartate + 41.2914 ATP + 0.0079397 calcium(2+) + 0.0079397 Chloride + 0.0085871 cardiolipin (tetraoctadecanoyl, n-C18:0) + 0.0085871 cardiolipin (14-methyl-hexadecanoyl, anteiso-C17) + 0.0085871 cardiolipin (15-methyl-hexadecanoyl, iso-C17) + 0.0079397 CoA + 0.0079397 Co2+ + 0.025039 core oligosaccharide lipid A + 0.026124 CTP + 0.0079397 Cu2+ + 0.056954 L-cysteine + 0.010883 dATP + 0.015988 dCTP + 0.015988 dGTP + DNA replication + 0.010883 dTTP + 0.0079397 FAD + 0.0079397 Fe2+ + 0.0079397 Fe3+ + 0.261 L-glutamine + 0.261 L-glutamate + 0.40933 Glycine + 0.0079397 Reduced glutathione + 0.042403 GTP + 41.257 H+ + 0.081948 L-histidine + 0.27043 L-isoleucine + 0.0079397 potassium + 0.02504 KDO(2)-lipid IV(A) with laurate + 0.34746 L-leucine + 0.3237 L-lysine + 0.1135 L-methionine + 0.0079397 magnesium + 0.0079397 Mn2+ + 0.0079397 Menaquinone 8 + 0.0079397 NAD+ + 0.0079397 NADP+ + 0.0085871 phosphatidylethanolamine (dioctadecanoyl, n-C18:0) + 0.0085871 Phosphatidylethanolamine (14-methyl-hexadecanoyl, anteiso-C17) + 0.0085871 Phosphatidylethanolamine (15-methyl-hexadecanoyl, iso-C17) + 0.0085871 Phosphatidylglycerol (dioctadecanoyl, n-C18:0) + 0.0085871 Phosphatidylglycerol (14-methyl-hexadecanoyl, anteiso-C17) + 0.0085871 Phosphatidylglycerol (15-methyl-hexadecanoyl, iso-C17) + 0.17619 L-phenylalanine + 0.0079397 Protoheme + 0.16103 L-proline + Protein biosynthesis + 0.0079397 Putrescine + 0.0079397 Pyridoxal 5-phosphate + 0.0079397 Ubiquinone-8 + 0.0079397 Riboflavin + RNA transcription + 0.21675 L-serine + 0.0079397 Siroheme + 0.0079397 sulfate + 0.0079397 Spermidine + 0.0079397 5,6,7,8-Tetrahydrofolate + 0.0079397 Thiamine diphosphate + 0.18684 L-threonine + 0.054496 L-tryptophan + 0.11104 L-tyrosine + 0.0018061 Undecaprenyl diphosphate + 0.028225 UTP + 0.30772 L-valine + 0.0079397 Zinc -> 0.0072242 Peptidoglycan polymer (n-1 subunits) + 41.257 ADP + 0.0079397 apoprotein + Produced biomass + 0.0079397 Cobinamide + 0.0079397 5,6-Dimethylbenzimidazole + 45.354 H2O + 41.2491 phosphate + 0.18489 Diphosphate  (cytosol)

9. Trimethylamine N-oxide reductase demethylmenaquinol 8 (extracellular), periplasmatic (TMAOR2epp)
   2-Demethylmenaquinol 8 [cytosol] + H+ [periplasm] + Trimethylamine N-oxide [periplasm] <-> 2-Demethylmenaquinone 8 [cytosol] + H2O [periplasm] + trimethylamine [periplasm]

10. NADH dehydrogenase (demethylmenaquinone-8 & 0 protons) (NADH9), EC 1.6.5.3
   2-Demethylmenaquinone 8 + H+ + NADH -> 2-Demethylmenaquinol 8 + NAD+  (cytosol)
   Genes: ADB55_RS08875